Pathway: Base excision repair - Teichococcus cervicalis
KEGG pathway rcv03410
Organism: Teichococcus cervicalis (Prokaryotes > Bacteria > Alphaproteobacteria > Roseomonas)
Projected from a reference pathway through KEGG orthologs, so not all of it need apply to this organism.
Class: Genetic Information Processing > Replication and repair

Genes:
- nth (PFY06_04655): endonuclease III [K10773; EC 3.2.2.-, 4.2.99.18]
- ung (PFY06_01505): uracil-DNA glycosylase [K03648; EC 3.2.2.27]
- PFY06_14665: A/G-specific adenine glycosylase [K03575; EC 3.2.2.31]
- mutM (PFY06_17370): bifunctional DNA-formamidopyrimidine glycosylase/DNA-(apurinic or apyrimidinic site) lyase [K10563; EC 3.2.2.23, 4.2.99.18]
- PFY06_09035: DNA-3-methyladenine glycosylase 2 family protein [K01247; EC 3.2.2.21]
- PFY06_12070: DNA-3-methyladenine glycosylase 2 family protein [K01247; EC 3.2.2.21]
- PFY06_11575: mismatch-specific DNA-glycosylase [K03649; EC 3.2.2.28]
- PFY06_03015: UdgX family uracil-DNA binding protein [K21929; EC 3.2.2.27]
- PFY06_03140: uracil-DNA glycosylase [K21929; EC 3.2.2.27]
- PFY06_03320: TIGR03915 family putative DNA repair protein [K21929; EC 3.2.2.27]
- PFY06_03215: exodeoxyribonuclease III [K01142; EC 3.1.11.2]
- xth (PFY06_09545): exodeoxyribonuclease III [K01142; EC 3.1.11.2]
- polA (PFY06_00355): DNA polymerase I [K02335; EC 2.7.7.7]
- recJ (PFY06_07330): single-stranded-DNA-specific exonuclease RecJ [K07462; EC 3.1.-.-]
- ligA (PFY06_06465): NAD-dependent DNA ligase LigA [K01972; EC 6.5.1.2]
